Organism: Chloracidobacterium thermophilum B, genome GCF_000226295.1 (Acidobacteriota); 2 of 8 orthologous groups of one pathway present.

- CysE, Serine acetyltransferase (COG1045; EC 2.3.1.30): CABTHER_RS10045 (WP_049787496.1, 306 aa)
- CysK, Cysteine synthase (COG0031; EC 2.5.1.47): CABTHER_RS03880 (WP_014099282.1, 309 aa), CABTHER_RS13985 (WP_014101326.1, 312 aa)
Not found in this genome: CysN (COG2895), MET3 (COG2046), CysC (COG0529), CysH (COG0175), CysJ (COG0369), CysI (COG0155)

Pathway or system: Cysteine biosynthesis.
